A KEGG organism pathway
Organism: Sphaerobacter thermophilus (Prokaryotes > Bacteria > Thermomicrobiota > Sphaerobacter)
The steps and any description are KEGG's general ones. This genome's genes are matched to them by orthology.

## Reaction sequence 1 (genes listed for only part of it)
(1) Chorismate <=> Isochorismate (R01717, EC 5.4.4.2). Catalysed by menaquinone-specific isochorismate synthase: Sthe_3025.
(2) Isochorismate => 2-Succinyl-5-enolpyruvyl-6-hydroxy-3-cyclohexene-1-carboxylate. Isochorismate + 2-Oxoglutarate <=> 2-Succinyl-5-enolpyruvyl-6-hydroxy-3-cyclohexene-1-carboxylate + CO2 (R08165, EC 2.2.1.9). Catalysed by 2-succinyl-5-enolpyruvyl-6-hydroxy-3-cyclohexene-1-carboxylate synthase: Sthe_3024.
(3) 2-Succinyl-5-enolpyruvyl-6-hydroxy-3-cyclohexene-1-carboxylate => (1R,6R)-6-Hydroxy-2-succinylcyclohexa-2,4-diene-1-carboxylate. 2-Succinyl-5-enolpyruvyl-6-hydroxy-3-cyclohexene-1-carboxylate <=> (1R,6R)-6-Hydroxy-2-succinylcyclohexa-2,4-diene-1-carboxylate + Pyruvate (R08166, EC 4.2.99.20). Catalysed by 2-succinyl-6-hydroxy-2,4-cyclohexadiene-1-carboxylate synthase: Sthe_3023.
(4) (1R,6R)-6-Hydroxy-2-succinylcyclohexa-2,4-diene-1-carboxylate => 2-Succinylbenzoate. 2-Succinylbenzoate + H2O <=> (1R,6R)-6-Hydroxy-2-succinylcyclohexa-2,4-diene-1-carboxylate (R04031, EC 4.2.1.113). Catalysed by o-succinylbenzoate synthase: Sthe_3017.
(5) 2-Succinylbenzoate => 2-Succinylbenzoyl-CoA. ATP + 2-Succinylbenzoate + CoA <=> AMP + Diphosphate + 2-Succinylbenzoyl-CoA (R04030, EC 6.2.1.26). Catalysed by o-succinylbenzoate---CoA ligase: Sthe_3015.
(6) 2-Succinylbenzoyl-CoA <=> 1,4-Dihydroxy-2-naphthoyl-CoA. 2-Succinylbenzoyl-CoA <=> 1,4-Dihydroxy-2-naphthoyl-CoA + H2O (R07263, EC 4.1.3.36). Catalysed by naphthoate synthase: Sthe_3019.
(7) 1,4-Dihydroxy-2-naphthoyl-CoA => 1,4-Dihydroxy-2-naphthoate. Reaction R07262. No gene is listed for this step.
(8) 1,4-Dihydroxy-2-naphthoate + all-trans-Polyprenyl diphosphate => Demethylmenaquinol. all-trans-Polyprenyl diphosphate + 1,4-Dihydroxy-2-naphthoate <=> Demethylmenaquinol + Diphosphate + CO2 (R10757, EC 2.5.1.74). Catalysed by 1,4-dihydroxy-2-naphthoate polyprenyltransferase: Sthe_3018.
(9) Demethylmenaquinol => Menaquinol. Demethylmenaquinol + S-Adenosyl-L-methionine <=> Menaquinol + S-Adenosyl-L-homocysteine (R09736, EC 2.1.1.163). Catalysed by demethylmenaquinone methyltransferase / 2-methoxy-6-polyprenyl-1,4-benzoquinol methylase: Sthe_2942.

## Further reactions
* 2-Methoxy-6-all-trans-polyprenyl-1,4-benzoquinol => 5-Methoxy-2-methyl-3-(all-trans-polyprenyl)benzene-1,4-diol. S-Adenosyl-L-methionine + 2-Methoxy-6-all-trans-polyprenyl-1,4-benzoquinol <=> S-Adenosyl-L-homocysteine + 5-Methoxy-2-methyl-3-(all-trans-polyprenyl)benzene-1,4-diol (R09737, EC 2.1.1.201). Catalysed by demethylmenaquinone methyltransferase / 2-methoxy-6-polyprenyl-1,4-benzoquinol methylase: Sthe_2942.
* 2-Polyprenyl-6-methoxy-1,4-benzoquinone + S-Adenosyl-L-methionine <=> 2-Polyprenyl-3-methyl-6-methoxy-1,4-benzoquinone + S-Adenosyl-L-homocysteine (R08774). Catalysed by demethylmenaquinone methyltransferase / 2-methoxy-6-polyprenyl-1,4-benzoquinol methylase: Sthe_2942.

The pathway described above: Ubiquinone and other terpenoid-quinone biosynthesis - Sphaerobacter thermophilus
KEGG pathway sti00130
Class: Metabolism > Metabolism of cofactors and vitamins
